Organism: Marinomonas arctica. Proteins placed by automatic annotation (unreviewed entries).

Sub-pathway: L-glutamate and succinate from L-arginine
Step 2 of 5: N-succinylarginine dihydrolase (EC 3.5.3.23). Genes: astB (IBG28_18515, A0A7H1J556)
  N(2)-succinyl-L-arginine + 2 H2O + 2 H(+) = N(2)-succinyl-L-ornithine + 2 NH4(+) + CO2 [RHEA:19533]
Step 4 of 5: succinylglutamate-semialdehyde dehydrogenase (EC 1.2.1.71). Genes: astD (IBG28_18510, A0A7H1J555)
  N-succinyl-L-glutamate 5-semialdehyde + NAD(+) + H2O = N-succinyl-L-glutamate + NADH + 2 H(+) [RHEA:10812]
Step 5 of 5: succinylglutamate desuccinylase (EC 3.5.1.96). Genes: astE (IBG28_04420, A0A7H1J8S7)
  N-succinyl-L-glutamate + H2O = L-glutamate + succinate [RHEA:15169]

Pathway: L-arginine degradation via AST pathway (amino-acid degradation) in Marinomonas arctica.
